S-adenosylmethioninamine biosynthesis in Methylocucumis oryzae

Class: Amine and polyamine biosynthesis. Proteins placed by automatic annotation (unreviewed entries).

Sub-pathway: S-adenosylmethioninamine from S-adenosyl-L-methionine
Step 1 of 1: adenosylmethionine decarboxylase (EC 4.1.1.50). Genes: speD (VZ94_10165, A0A0F3IIK0)
  S-adenosyl-L-methionine + H(+) = S-adenosyl 3-(methylsulfanyl)propylamine + CO2 [RHEA:15981]
